1-deoxy-D-xylulose 5-phosphate biosynthesis in Helicobacter felis ATCC 49179

Class: Metabolic intermediate biosynthesis. Proteins placed by automatic annotation (unreviewed entries).

Sub-pathway: 1-deoxy-D-xylulose 5-phosphate from D-glyceraldehyde 3-phosphate and pyruvate
Step 1 of 1: 1-deoxy-D-xylulose-5-phosphate synthase (EC 2.2.1.7). Genes: dxs (Hfelis_03080, E7A8Q5)
  D-glyceraldehyde 3-phosphate + pyruvate + H(+) = 1-deoxy-D-xylulose 5-phosphate + CO2 [RHEA:12605]
